Organism: Zea mays CML69
Source: MaizeGDB_E2P2_CML69 E2P2 pathway table (computationally predicted pathway/genome database)

Reaction steps:
1. H+ + AMP + H2O => IMP + ammonium (EC 3.5.4.17, 3.5.4.6)
   no enzyme is linked to this step in the database
2. IMP + H2O + NAD+ <=> XMP + NADH + H+ (EC 1.1.1.205)
   enzyme: IMP dehydrogenase, encoded by Zm00020ab001040, Zm00020ab057910, Zm00020ab060180, Zm00020ab090040, Zm00020ab193760, Zm00020ab216640
3. XMP + H2O => xanthosine + phosphate (EC 3.1.3.5)
   enzyme: 5'-nucleotidase, encoded by Zm00020ab059670, Zm00020ab156730, Zm00020ab221400, Zm00020ab266880, Zm00020ab306880, Zm00020ab318010, Zm00020ab338460, Zm00020ab366350
4. xanthosine + H2O => D-ribofuranose + xanthine (EC 3.2.2.1)
   enzyme: purine nucleosidase, encoded by Zm00020ab096920
5. IMP + H2O => inosine + phosphate (EC 3.1.3.99, 3.1.3.5)
   no enzyme is linked to this step in the database
   follows step 1
6. inosine + H2O => D-ribofuranose + hypoxanthine (EC 3.2.2.2)
   enzyme: inosine nucleosidase, encoded by Zm00020ab128100, Zm00020ab185990, Zm00020ab296230, Zm00020ab338550, Zm00020ab347750, Zm00020ab354580, Zm00020ab414620
7. hypoxanthine + NAD+ + H2O => xanthine + NADH + H+ (EC 1.17.1.4)
   no enzyme is linked to this step in the database
8. xanthine + NAD+ + H2O <=> urate + NADH + H+ (EC 1.17.1.4)
   enzyme: xanthine dehydrogenase, encoded by Zm00020ab003450, Zm00020ab021130
   follows step 4

Genes (24): Zm00020ab001040, Zm00020ab057910, Zm00020ab060180, Zm00020ab090040, Zm00020ab193760, Zm00020ab216640, Zm00020ab059670, Zm00020ab156730, Zm00020ab221400, Zm00020ab266880, Zm00020ab306880, Zm00020ab318010, Zm00020ab338460, Zm00020ab366350, Zm00020ab096920, Zm00020ab128100, Zm00020ab185990, Zm00020ab296230, Zm00020ab338550, Zm00020ab347750, Zm00020ab354580, Zm00020ab414620, Zm00020ab003450, Zm00020ab021130

Pathway name: adenosine nucleotides degradation I

Identifier: PWY-6596
Synonyms: purine nucleotide catabolism
Pathway class: Adenosine Nucleotide Degradation
Evidence in the reference record: computational

Summary (from the reference record of this pathway):
General Background The distinction between nucleoside degradation and salvage is not always straight forward. A general rule is that degradation pathways start with the nucleotide forms and convert them to simpler forms, eventually leading to complete mineralization, while salvage pathways start with either the nucleoside or the free base form, and convert those to the nucleotide forms. Nucleotide recycling is achieved by a combination of both types - a nucleotide is partially degraded via a degradation pathway, but the products are shuttled into a salvage pathway rather then towrds complete mineralization. About This Pathway In most plants, purine nucleotides are completely degraded to CO2 and ammonia via the ureides S-allantoin and allantoate. This degradation proceeds via the intermediates xanthine and urate. The initial step of AMP degradation is the conversion of AMP to IMP, which is converted to xanthine in two alternative routes, via xanthosine or hypoxanthine. The product of this pathway, urate, is converted to to S-allantoin as described in urate degradation to allantoin. The plant pathway is very similar to that found in mammals. However, mammals do not have the enzyme guanosine deaminase (EC 3.5.4.15) [PMID 14725335] (see purine nucleotides degradation II (aerobic)).
